Organism: Lotus japonicus
Source: MapMan bin assignment (MapMan store resource 543)

Genes assigned to this bin (7):
lotjagi1g1v0352900, lotjagi3g1v0287900, lotjagi3g1v0493100, lotjagi4g1v0015600, lotjagi4g1v0071800, lotjagi5g1v0024200, lotjagi6g1v0295400

MapMan bin: RNA processing > RNA homeostasis > mRNA stress granule formation > regulatory factor (RBP45/47)
Identifier: 16.4.9.5
Parent bin: RNA processing > RNA homeostasis > mRNA stress granule formation
